Organism: Arabidopsis thaliana
Source: MapMan bin assignment (Mercator4 X4, Ensembl Plants 39)

Large component (1):
ECR1

Small component (2):
AXR1, AXL

MapMan bin: Protein degradation > peptide tagging > Related-to-Ubiquitin (RUB/NEDD8)-anchor modification (neddylation) > RUB activating E1 complex
Identifier: 19.4.3.3
Parent bin: Protein degradation > peptide tagging > Related-to-Ubiquitin (RUB/NEDD8)-anchor modification (neddylation)
Child terms with annotated genes: Protein degradation > peptide tagging > Related-to-Ubiquitin (RUB/NEDD8)-anchor modification (neddylation) > RUB activating E1 complex > large component (ECR1) (1); Protein degradation > peptide tagging > Related-to-Ubiquitin (RUB/NEDD8)-anchor modification (neddylation) > RUB activating E1 complex > small component (AXR1/AXL) (2)
